Methylglyoxal degradation in Aspergillus leporis

Class: Secondary metabolite metabolism. Proteins placed by automatic annotation (unreviewed entries).

Sub-pathway: (R)-lactate from methylglyoxal
Step 1 of 2: lactoylglutathione lyase (EC 4.4.1.5). Genes: BDV29DRAFT_174735 (A0A5N5WZH2)
  (R)-S-lactoylglutathione = methylglyoxal + glutathione [RHEA:19069]
Step 2 of 2: hydroxyacylglutathione hydrolase (EC 3.1.2.6). Genes: BDV29DRAFT_198240 (A0A5N5XEA7)
  an S-(2-hydroxyacyl)glutathione + H2O = a 2-hydroxy carboxylate + glutathione + H(+) [RHEA:21864]
